Organism: Rattus norvegicus (translated from human by orthology)
Evidence: text mining, prediction, high-throughput screens or automatic expansion of pathway diagrams; not curated as such by hand

Text-mined or predicted regulation:
Sp1 (Transcription factor Sp1) induces transcription of [this gene product] [ExTRI, GEREDB; PMID 15849196, 9497390]
A0A0G2JZE5 induces transcription of [this gene product] [ExTRI, GEREDB; PMID 19306868]
A6KB14 induces transcription of [this gene product] [GEREDB; PMID 18682398]
Bhlhe40 induces transcription of [this gene product] [GEREDB; PMID 12384505]
Cebpz induces transcription of [this gene product] [ExTRI; PMID 19116917]
Dlx5 induces transcription of [this gene product] [ExTRI, GEREDB; PMID 15849196]
Fos (Protein c-Fos) induces transcription of [this gene product] [ExTRI, GEREDB; PMID 12210735]
Smad6 represses transcription of [this gene product] [GEREDB; PMID 12919880]
Sp3 induces transcription of [this gene product] [ExTRI, GEREDB; PMID 15849196]
Tfap2a represses transcription of [this gene product] [GEREDB; PMID 14969394]
Transcription factors without a cited paper, each regulates transcription of [this gene product]: A0A8I5ZMQ8, Foxa1, Tal1 [PAZAR, DoRothEA confidence D]

Target: Col10a1
Identifier: A0A0G2K7A5